Bacterial chemotaxis - Exiguobacterium sp. U13-1
KEGG pathway exu02030
Organism: Exiguobacterium sp. U13-1 (Prokaryotes > Bacteria > Bacilli > Exiguobacterium)
The steps and any description are KEGG's general ones. This genome's genes are matched to them by orthology.
Class: Cellular Processes > Cell motility

Chemotaxis is the process by which cells sense chemical gradients in their environment and then move towards more favorable conditions. In chemotaxis, events at the receptors control autophosphorylation of the CheA histidine kinase, and the phosphohistidine is the substrate for the response regulator CheY, which catalyzes the transfer of the phosphoryl group to a conserved aspartate. The resulting CheY-P can interact with the switch mechanism in the motor. This interaction causes a change in behavior, such as in direction or speed of rotation of flagella.

Interactions and regulation (reference wiring, genes placed by orthology):
  ESP131_12615 [cheA] activates ESP131_12660 [cheY] and ESP131_07535 [cheV] by phosphorylation.
  ESP131_12660 [cheY] acts indirectly on the complex of ESP131_12665 [fliN] + ESP131_12670 [fliM] + ESP131_12720 [fliG].
  ESP131_12660 [cheY] dissociates from ESP131_12605 [cheC].
  ESP131_12605 [cheC] binds ESP131_12600 [cheD].
  ESP131_12600 [cheD] activates ESP131_00445 [mcp] group (ESP131_00445 [mcp], ESP131_03560 [mcp], ESP131_03860 [mcp], ESP131_03975 [mcp], ESP131_09130 [mcp], ESP131_10335 [mcp], ESP131_15520 [mcp]).
  ESP131_00445 [mcp] group activates the complex of ESP131_12610 [cheW] + ESP131_12615 [cheA].
  The complex of ESP131_12665 [fliN] + ESP131_12670 [fliM] + ESP131_12720 [fliG] acts indirectly on the complex of ESP131_01355 [motA] + ESP131_01360 [motB].
  ESP131_12305 [cheR] activates and inhibits ESP131_00445 [mcp] group by methylation.
  ESP131_12665 [fliN] inhibits ESP131_12660 [cheY] by dephosphorylation.
  D-Ribose activates ESP131_06805 [rbsB]/ESP131_15210 [rbsB].

Genes:
  ESP131_00445: hypothetical protein [K03406]
  ESP131_01355: flagellar motor protein MotA [K02556]
  ESP131_01360: flagellar motor protein MotB [K02557]
  ESP131_03560: chemotaxis protein [K03406]
  ESP131_03860: chemotaxis protein [K03406]
  ESP131_03975: hypothetical protein [K03406]
  ESP131_06805: LacI family transcriptional regulator [K10439]
  ESP131_07535: histidine kinase [K03415]
  ESP131_09130: chemotaxis protein [K03406]
  ESP131_10335: chemotaxis protein [K03406]
  ESP131_12305: chemotaxis protein CheR [K00575; EC 2.1.1.80]
  ESP131_12600: chemotaxis protein CheD [K03411; EC 3.5.1.44]
  ESP131_12605: chemotaxis protein CheC [K03410]
  ESP131_12610: chemotaxis protein CheW [K03408]
  ESP131_12615: chemotaxis protein CheA [K03407; EC 2.7.13.3]
  ESP131_12660: two-component system response regulator [K03413]
  ESP131_12665: flagellar motor switch phosphatase FliY [K02417]
  ESP131_12670: flagellar motor switch protein FliM [K02416]
  ESP131_12720: flagellar motor switch protein FliG [K02410]
  ESP131_15210: D-ribose ABC transporter substrate-binding protein [K10439]
  ESP131_15520: chemotaxis protein [K03406]

Compounds on the reference map, across all species:
L-Aspartate; Dipeptide; D-Ribose; D-Galactose; Maltose; Serine

Related pathways:
  Flagellar assembly
